Organism: Pelomicrobium methylotrophicum. Proteins placed by automatic annotation (unreviewed entries).

Sub-pathway: CO(2) and formate from oxalate
Step 1 of 2: formyl-CoA transferase (EC 2.8.3.16). Genes: frc (FR698_16235, A0A5C7ESW0)
  formyl-CoA + oxalate = oxalyl-CoA + formate [RHEA:16545]

Pathway: oxalate degradation (metabolic intermediate degradation) in Pelomicrobium methylotrophicum.
